Pathway: Integrated stress response (ISR) signaling pathway - Ancylobacter novellus
KEGG pathway sno04156
Organism: Ancylobacter novellus (Prokaryotes > Bacteria > Alphaproteobacteria > Ancylobacter)
Derived from the reference map by orthology, which does not show that the pathway is active here.
Class: Cellular Processes > Cell growth and death

Genes
- Snov_4027: chaperone protein DnaK [K04043]
- Snov_0614: chaperonin GroEL [K04077; EC 5.6.1.7]
- Snov_2096: chaperonin GroEL [K04077; EC 5.6.1.7]
- Snov_2911: chaperonin GroEL [K04077; EC 5.6.1.7]
- Snov_3402: ChaC family protein [K07232; EC 4.3.2.7]
